Organism: Xenopus tropicalis

Inferred computationally, by protein orthology, from the curated human pathway; names of forms and residue numbers follow that pathway's proteins.

Steps:

Step 1: Activation of TASK
Equation: K+ [cytosol] -> K+ [extracellular region]
Enzyme or catalyst: TASK [plasma membrane], potassium channel activity
Where:
  TASK = any of TASK 1 homomer, TASK1/3 heterodimer
  TASK 1 homomer = complex of 2 KCNK3
  TASK1/3 heterodimer = complex of KCNK3, KCNK9
PMID: 18824070

Genes (2): kcnk3, kcnk9

These steps make up the pathway: TWIK-releated acid-sensitive K+ channel (TASK)
Reactome R-XTR-1299316; GO: potassium ion transmembrane transport (GO:0071805)

Parent pathway: Tandem pore domain potassium channels

PMID: 18824070